Organism: Mus musculus (translated from human by orthology)
Evidence: text mining, prediction, high-throughput screens or automatic expansion of pathway diagrams; not curated as such by hand

Text-mined or predicted regulation:
Plk1 (Serine/threonine-protein kinase PLK1) acts on [this gene product] [REACH, Sparser; PMID 28994651]
Hif1a (Hypoxia-inducible factor 1-alpha) regulates transcription of [this gene product] [HTRIdb, PAZAR, DoRothEA confidence D; PMID 19828020]
Tp53 (Cellular tumor antigen p53) represses transcription of [this gene product] [GEREDB; PMID 18971636]
Transcription factors without a cited paper, each regulates transcription of [this gene product]: Cebpa, Ctcf, Ets1, Fos, Foxa1, Gata3, Prdm14, Stat1, Tfap2c [PAZAR, DoRothEA confidence D]; Foxm1 [ARACNe-GTEx, ReMap, DoRothEA confidence C]; Myb [ARACNe-GTEx, RegNetwork, TRED, DoRothEA confidence D]; Myc [RegNetwork, TRED, DoRothEA confidence D]

Target: Hmmr
Identifier: Q00547
Protein name: Hyaluronan mediated motility receptor